Organism: Oryza sativa ssp. indica
Source: MapMan bin assignment (PLAZA 5.0)

Genes assigned to this bin (3):
- OsR498G0305491100.01
- OsR498G1222099300.01
- OsR498G0306647100.01

MapMan bin: RNA biosynthesis > RNA polymerase II-dependent transcription > transcription co-activation > MEDIATOR complex > head module > component MED19
Identifier: 15.3.4.4.1.6
Parent bin: RNA biosynthesis > RNA polymerase II-dependent transcription > transcription co-activation > MEDIATOR complex > head module
